Organism: Physcomitrium patens
Source: MapMan bin assignment (MapMan store resource 542)

Genes assigned to this bin (2):
- pp3c12_4860v3.1
- pp3c4_15980v3.1

MapMan bin: Plant reproduction > flowering > flowering modulation > FRI-C transcription effector complex > component FES1
Identifier: 28.1.3.4.4
Parent bin: Plant reproduction > flowering > flowering modulation > FRI-C transcription effector complex
